Organism: Pandoraea bronchicola. Proteins placed by automatic annotation (unreviewed entries).

Other members. Genes: sumT_2 (PBR20603_02071, A0A5E5BUK9), PBR20603_04425 (A0A5E5C1D8)

Pathway: siroheme biosynthesis (porphyrin-containing compound metabolism) in Pandoraea bronchicola.
